Organism: Idiomarina ramblicola. Proteins placed by automatic annotation (unreviewed entries).

Member: anhydro-N-acetylmuramic acid kinase (EC 2.7.1.170). Genes: anmK (CWI78_08765, A0A432YY26)
  1,6-anhydro-N-acetyl-beta-muramate + ATP + H2O = N-acetyl-D-muramate 6-phosphate + ADP + H(+) [RHEA:24952]

Pathway: 1,6-anhydro-N-acetylmuramate degradation (amino-sugar metabolism) in Idiomarina ramblicola.
